L-selenocysteine biosynthesis II (archaea and eukaryotes) in Fistulifera solaris
Subsystem of 16bestgem Fistulifera solaris, a genome-scale metabolic model of Fistulifera solaris. It holds 4 reactions and 18 genes.

- H2O + selenide + ATP → selenophosphate + phosphate + AMP in the cytosol. selenide, water dikinase, encoded by (FisN_10Lh271 and FisN_10Hh271 and FisN_36Lh053 and FisN_36Hh053) or (FisN_1Hh228 and FisN_1Lh228) or (FisN_10Lh271 and FisN_10Hh271) or (FisN_36Lh053 and FisN_36Hh053).
- an O-phospho-L-seryl-[tRNASec] + selenophosphate + H2O → an L-selenocysteinyl-[tRNAsec] + 2 phosphate in the cytosol. O-phospho-L-seryl-tRNASec:L-selenocysteinyl-tRNA synthase, encoded by FisN_16Lh099 and FisN_16Hh099.
- a tRNAsec + ATP + L-serine → an L-seryl-[tRNAsec] + diphosphate + AMP in the cytosol. seryl-tRNA synthetase, encoded by (FisN_4Lh484 and FisN_4Hh484) or (FisN_24Hu255 and FisN_27Lu007) or (FisN_22Lh114 and FisN_22Hh114).
- an L-seryl-[tRNAsec] + ATP ⇌ an O-phospho-L-seryl-[tRNASec] + ADP + H+ in the cytosol. O-phosphoseryl-tRNA(Sec) kinase, encoded by (FisN_13Hh039 and FisN_13Lh039) or (FisN_17Lh041 and FisN_17Hh041).